Pathway: Glycine, serine and threonine metabolism - Leucobacter coleopterorum
KEGG pathway leb00260
Organism: Leucobacter coleopterorum (Prokaryotes > Bacteria > Actinomycetota > Leucobacter)
Genes are placed on KEGG's reference pathway by orthology. The organism may not use every step.
Only part of this genome's gene assignments is listed here.
Class: Metabolism > Amino acid metabolism

Serine is derived from 3-phospho-D-glycerate, an intermediate of glycolysis, and glycine is derived from serine. Threonine is an essential amino acid, which animals cannot synthesize. In bacteria and plants, threonine is derived from aspartate.

Reactions:
O-Phospho-L-serine => L-Serine. O-Phospho-L-serine + H2O <=> L-Serine + Orthophosphate (R00582, EC 3.1.3.3). Catalysed by phosphoserine phosphatase: serB (G7066_06905).
Dihydrolipoylprotein => Lipoylprotein. Dihydrolipoylprotein + NAD+ <=> Lipoylprotein + NADH + H+ (R03815, EC 1.8.1.4). Catalysed by dihydrolipoyl dehydrogenase: lpdA (G7066_07385).
L-Serine => L-Tryptophan. L-Serine + Indoleglycerol phosphate <=> L-Tryptophan + D-Glyceraldehyde 3-phosphate + H2O (R02722, EC 4.2.1.20). Catalysed by tryptophan synthase alpha chain: G7066_06315; tryptophan synthase beta chain: trpB (G7066_06235), trpB (G7066_06310).
2-Phospho-D-glycerate <=> 3-Phospho-D-glycerate (R01518, EC 5.4.2.11). Catalysed by 2,3-bisphosphoglycerate-dependent phosphoglycerate mutase: G7066_12610.
